FAD biosynthesis in Hypocryptadius cinnamomeus

Class: Cofactor biosynthesis. Proteins placed by automatic annotation (unreviewed entries).

Sub-pathway: FAD from FMN
Step 1 of 1: FAD synthase (EC 2.7.7.2). Genes: Flad1 (HYPCIN_R00502, A0A7L2Q3S8)
  FMN + ATP + H(+) = FAD + diphosphate [RHEA:17237]
